Protoheme biosynthesis in Camelus ferus

Class: Porphyrin-containing compound metabolism. Proteins placed by automatic annotation (unreviewed entries).

Sub-pathway: protoheme from protoporphyrin-IX
Step 1 of 1: protoporphyrin ferrochelatase (EC 4.98.1.1). Genes: FECH (A0A8B8SB00)
  heme b + 2 H(+) = protoporphyrin IX + Fe(2+) [RHEA:22584]
